# 18 > 4 > 3 > 8 > 1

Organism: Solanum tuberosum
Source: MapMan bin assignment (Mercator4 v7, UniTato)

Genes assigned to this bin (3):
- Soltu.DM.03G005580
- Soltu.DM.02G007610
- Soltu.DM.02G027890

Identifier: 18.4.3.8.1
Parent bin: Protein modification > phosphorylation > CMGC protein kinase activities > CK-II protein kinase heterodimer
